# Chromatin organisation > nucleosome remodeling > other chromatin remodeling activities > SSO1653-like group > chromatin remodeling factor (ERCC6)

Organism: Malus domestica
Source: MapMan bin assignment (PLAZA 5.0)

Genes assigned to this bin (3):
- MD05G1194600
- MD15G1135700
- MD17G1236900

Identifier: 12.4.8.2.3
Parent bin: Chromatin organisation > nucleosome remodeling > other chromatin remodeling activities > SSO1653-like group
